AGORA2 Staphylococcus succinus SNUC 1280: Glutathione metabolism
Organism: Staphylococcus succinus SNUC 1280
4 reactions and 4 genes.

reaction | equation | compartment | EC | gene rule | PMID
(5-Glutamyl)-peptide:amino-acid 5-glutamyltransferase | L-3-Cyanoalanine + L-glutamate + H+ <=> gamma-Glutamyl-beta-cyanoalanine + H2O | cytosol | 2.3.2.2 | BU060_RS06010 | -
(5-Glutamyl)-peptide:amino-acid 5-glutamyltransferase | L-3-Cyanoalanine + L-glutamate + 2 H+ => gamma-Glutamyl-3-aminopropiononitrile + CO2 + H2O | cytosol | 2.3.2.2 | BU060_RS06010 | -
Alanyl Aminopeptidase (Cys-Gly) | L-cysteinylglycine + H2O => L-cysteine + Glycine | cytosol | 3.4.11.1, 3.4.11.2, 3.4.11.23, 3.4.13.-, 3.4.13.18 | BU060_RS01910 or BU060_RS03345 or BU060_RS05125 | -
Gamma-glutamyltransferase | L-cysteinylglycine + L-glutamate => Reduced glutathione + H2O | cytosol | 2.3.2.2 | BU060_RS06010 | -